Ether lipid biosynthesis in Sinocyclocheilus grahami

Class: Glycerolipid metabolism. Proteins placed by automatic annotation (unreviewed entries).

Member: alkylglycerone-phosphate synthase (EC 2.5.1.26). Genes: agps (A0A672QQ71)
  a long chain fatty alcohol + a 1-acylglycerone 3-phosphate = a 1-O-alkylglycerone 3-phosphate + a long-chain fatty acid + H(+) [RHEA:36171]
Member: alkylglycerone-phosphate synthase (EC 2.5.1.26). Genes: agps (A0A672QPY8)
  a long chain fatty alcohol + a 1-acylglycerone 3-phosphate = a 1-O-alkylglycerone 3-phosphate + a long-chain fatty acid + H(+) [RHEA:36171]
  1-hexadecanoylglycerone 3-phosphate + hexadecan-1-ol = 1-O-hexadecylglycerone 3-phosphate + hexadecanoate + H(+) [RHEA:40659]
  1-hexadecanoylglycerone 3-phosphate + a long-chain fatty acid = a 1-acylglycerone 3-phosphate + hexadecanoate [RHEA:40727]
Member: alkylglycerone-phosphate synthase (EC 2.5.1.26). Genes: agps (A0A672QQ63)
  a long chain fatty alcohol + a 1-acylglycerone 3-phosphate = a 1-O-alkylglycerone 3-phosphate + a long-chain fatty acid + H(+) [RHEA:36171]
  1-hexadecanoylglycerone 3-phosphate + a long-chain fatty acid = a 1-acylglycerone 3-phosphate + hexadecanoate [RHEA:40727]
  1-hexadecanoylglycerone 3-phosphate + hexadecan-1-ol = 1-O-hexadecylglycerone 3-phosphate + hexadecanoate + H(+) [RHEA:40659]
